Organism: Sanguibacter keddieii DSM 10542, genome GCF_000024925.1 (Actinomycetota); 10 of 11 orthologous groups of one pathway present.

- PrsA, Phosphoribosylpyrophosphate synthetase (COG0462; EC 2.7.6.1): SKED_RS14810 (WP_012867986.1, 327 aa)
  D-ribose 5-phosphate + ATP = 5-phospho-alpha-D-ribose 1-diphosphate + AMP + H(+)
- HisG, ATP phosphoribosyltransferase (COG0040; EC 2.4.2.17): SKED_RS08915 (WP_012866814.1, 282 aa)
  1-(5-phospho-beta-D-ribosyl)-ATP + diphosphate = 5-phospho-alpha-D-ribose 1-diphosphate + ATP
- HisI2, Phosphoribosyl-ATP pyrophosphohydrolase (COG0140; EC 3.6.1.31): SKED_RS08910 (WP_012866813.1, 87 aa)
  1-(5-phospho-beta-D-ribosyl)-ATP + H2O = 1-(5-phospho-beta-D-ribosyl)-5'-AMP + diphosphate + H(+)
- HisI1, Phosphoribosyl-AMP cyclohydrolase (COG0139; EC 3.5.4.19): SKED_RS10190 (WP_012867070.1, 141 aa)
  1-(5-phospho-beta-D-ribosyl)-5'-AMP + H2O = 1-(5-phospho-beta-D-ribosyl)-5-[(5-phospho-beta-D-ribosylamino)methylideneamino]imidazole-4-carboxamide
- HisA, Phosphoribosylformimino-5-aminoimidazole carboxamide ribonucleotide (ProFAR) isomerase (COG0106; EC 5.3.1.16): SKED_RS11045 (WP_012867235.1, 243 aa)
  1-(5-phospho-beta-D-ribosyl)-5-[(5-phospho-beta-D-ribosylamino)methylideneamino]imidazole-4-carboxamide = 5-[(5-phospho-1-deoxy-D-ribulos-1-ylimino)methylamino]-1-(5-phospho-beta-D-ribosyl)imidazole-4-carboxamide
- HisF, Imidazole glycerol-phosphate, synthase subunit (COG0107; EC 4.3.2.10): SKED_RS10210 (WP_012867074.1, 257 aa)
  5-[(5-phospho-1-deoxy-D-ribulos-1-ylimino)methylamino]-1-(5-phospho-beta-D-ribosyl)imidazole-4-carboxamide + L-glutamine = D-erythro-1-(imidazol-4-yl)glycerol 3-phosphate + 5-amino-1-(5-phospho-beta-D-ribosyl)imidazole-4-carboxamide + L-glutamate + H(+)
- HisH, Imidazole glycerol-phosphate synthase, glutamine amidotransferase subunit (COG0118; EC 4.3.2.10): SKED_RS11050 (WP_012867236.1, 215 aa)
  5-[(5-phospho-1-deoxy-D-ribulos-1-ylimino)methylamino]-1-(5-phospho-beta-D-ribosyl)imidazole-4-carboxamide + L-glutamine = D-erythro-1-(imidazol-4-yl)glycerol 3-phosphate + 5-amino-1-(5-phospho-beta-D-ribosyl)imidazole-4-carboxamide + L-glutamate + H(+)
- HisB2, Imidazole glycerol-phosphate dehydratase (COG0131; EC 4.2.1.19): SKED_RS11060 (WP_012867238.1, 204 aa)
  D-erythro-1-(imidazol-4-yl)glycerol 3-phosphate = 3-(imidazol-4-yl)-2-oxopropyl phosphate + H2O
- HIS2, Histidinol phosphatase, PHP family (COG1387; EC 3.1.3.15): SKED_RS11095 (WP_042439100.1, 252 aa)
  L-histidinol phosphate + H2O = L-histidinol + phosphate
- HisD, Histidinol dehydrogenase (COG0141; EC 1.1.1.23): SKED_RS11110 (WP_012867249.1, 440 aa)
  L-histidinol + 2 NAD(+) + H2O = L-histidine + 2 NADH + 3 H(+)
Not found in this genome: HisB1/GmhB (COG0241)

Pathway or system: Histidine biosynthesis.
